EMBL GEMs Deinococcus phoenicis 1P10ME: Lipids
Organism: Deinococcus phoenicis 1P10ME
6 reactions and 5 genes.
The model file names no subsystems; reactions are grouped by the subsystem or pathway that their identifiers have in BiGG, VMH, KEGG or MetaCyc, so a group may be only a fragment of its pathway.

1. Acetyl CoA C acyltransferase  decanoyl CoA (ACACT5r_1), EC 2.3.1.16
   Acetyl-CoA + Decanoyl CoA <-> 3-Oxododecanoyl-CoA + CoA  (cytosol)
   Genes: WP_034358452.1

2. Acetyl CoA C acyltransferase  dodecanoyl CoA (ACACT6r_1)
   Acetyl-CoA + Dodecanoyl CoA n C120CoA <-> 3-Oxotetradecanoyl-CoA + CoA  (cytosol)
   Genes: WP_034358452.1

3. Acyl CoA dehydrogenase  2 methylbutnoyl CoA (ACOAD20), EC 1.3.99.2
   O2 + 2 2-Methylbutanoyl-CoA -> 2 H2O + 2 Trans-2-Methylbut-2-enoyl-CoA  (cytosol)
   Genes: WP_034355821.1 or WP_051517029.1

4. Acyl CoA dehydrogenase  decanoyl CoA (ACOAD4_1), EC 1.1.1, 1.3.99.3
   NAD+ + Decanoyl CoA <-> Trans-Dec-2-enoyl-CoA + H+ + NADH  (cytosol)
   Genes: WP_034357875.1

5. Acyl CoA dehydrogenase  dodecanoyl CoA (ACOAD5_1)
   NAD+ + Dodecanoyl CoA n C120CoA <-> H+ + NADH + Trans Dodec 2 enoyl CoA  (cytosol)
   Genes: WP_034357875.1

6. 3 hydroxyacyl CoA dehydrogenase (HACOADr)
   NAD+ + 3-Hydroxy-2-methylpropanoate -> H+ + NADH + S Methylmalonate semialdehyde  (cytosol)
   Genes: WP_034358458.1

Genes: WP_034358452.1, WP_034355821.1, WP_051517029.1, WP_034357875.1, WP_034358458.1